EMBL GEMs Niameybacter massiliensis Mt14: NAD Metabolism
Organism: Niameybacter massiliensis Mt14
5 reactions and 3 genes.
The model file names no subsystems; reactions are grouped by the subsystem or pathway that their identifiers have in BiGG, VMH, KEGG or MetaCyc, so a group may be only a fragment of its pathway.

reaction | equation | compartment | EC | gene rule | PMID
NADS2: Nicotinate-mononucleotide adenylyltransferase | ATP + Deamino-NAD+ + L-Glutamine + H2O → AMP + L-Glutamate + H+ + NAD+ + Diphosphate | cytosol | 6.3.5.1 | WP_053982850.1 | -
NMNHYD: Nicotinamide ribonucleotide phosphohydrolase | H2O + NMN → Phosphate + N Ribosylnicotinamide C11H15N2O5 | cytosol | 3.1.3.5 | WP_053984339.1 | -
PNP: Purine nucleoside phosphorylase | Phosphate + N Ribosylnicotinamide C11H15N2O5 ⇌ H+ + Nicotinamide + Alpha-D-Ribose 1-phosphate | cytosol | 2.4.2.1 | WP_053984529.1 | -
NICRNS: Nicotinate D-ribonucleotide synthase (ATP) | ATP + Nicotinate D-ribonucleoside → ADP + H+ + Nicotinate D-ribonucleotide | cytosol | 2.7.1.173 | - | -
NT5C: 5'-nucleotidase | H2O + Nicotinate D-ribonucleotide → Phosphate + Nicotinate D-ribonucleoside | cytosol | 3.1.3.5 | WP_053984339.1 | -